1-deoxy-D-xylulose 5-phosphate biosynthesis in Allobosea lathyri

Class: Metabolic intermediate biosynthesis. Proteins placed by automatic annotation (unreviewed entries).

Sub-pathway: 1-deoxy-D-xylulose 5-phosphate from D-glyceraldehyde 3-phosphate and pyruvate
Step 1 of 1: 1-deoxy-D-xylulose-5-phosphate synthase (EC 2.2.1.7). Genes: dxs (SAMN04488115_101721, A0A1H5TNA0)
  D-glyceraldehyde 3-phosphate + pyruvate + H(+) = 1-deoxy-D-xylulose 5-phosphate + CO2 [RHEA:12605]
